236753.3 (emmamglass/ProbioticsAndWomensHealth): Nitrogen metabolism
Organism: Fastidiosipila sanguinis
4 reactions and 2 genes.
The model file names no subsystems; reactions are grouped by the subsystem or pathway that their identifiers have in BiGG, VMH, KEGG or MetaCyc, so a group may be only a fragment of its pathway.
Identifiers like abut:Ami103574_14870 are KEGG genes, often of other species, which seem to stand in for this genome's matching genes.

1. ethylnitronate:oxygen 2-oxidoreductase (nitrite-forming) (rxn14250_c), EC 1.13.12.16
   Ethylnitronate + O2 + FMNH2 + H+ <-> Nitrite + H2O + FMN + Acetaldehyde  (cytosol)
   Genes: abut:Ami103574_14870

2. Ammonia:ferredoxin oxidoreductase (rxn05893_c), EC 1.7.7.1
   6 Oxidizedferredoxin + 2 H2O + NH3 <-> 6 Reducedferredoxin + 7 H+ + Nitrite  (cytosol)

3. reduced ferredoxin:dinitrogen oxidoreductase (ATP-hydrolysing) (rxn06874_c), EC 1.18.6.1
   N2 + 16 H2O + 16 ATP + 8 Reducedferredoxin <-> 16 ADP + 16 Phosphate + 2 NH3 + 6 H+ + 8 Oxidizedferredoxin + H2  (cytosol)

4. ATP:carbamate phosphotransferase (rxn01016_c), EC 2.7.2.2
   Carbamate + ATP <-> ADP + Carbamoylphosphate  (cytosol)
   Genes: haxi:HAALTHF_04080n

Genes: abut:Ami103574_14870, haxi:HAALTHF_04080n